A KEGG organism pathway
Organism: Pseudomonas tussilaginis (Prokaryotes > Bacteria > other Gammaproteobacteria > Pseudomonas)
The steps and any description are KEGG's general ones. This genome's genes are matched to them by orthology.
Only part of this genome's gene assignments is listed here.

[Reaction sequence 1 (genes listed for only part of it)]
1. L-Histidine => Urocanate. L-Histidine <=> Urocanate + Ammonia (R01168, EC 4.3.1.3). Catalysed by histidine ammonia-lyase: hutH (QC631_023810).
2. Urocanate => 4-Imidazolone-5-propanoate. 4-Imidazolone-5-propanoate <=> Urocanate + H2O (R02914, EC 4.2.1.49). Catalysed by urocanate hydratase: hutU (QC631_023815).
3. 4-Imidazolone-5-propanoate => N-Formimino-L-glutamate. 4-Imidazolone-5-propanoate + H2O <=> N-Formimino-L-glutamate (R02288, EC 3.5.2.7). Catalysed by imidazolonepropionase: hutI (QC631_023800).
4. N-Formimino-L-glutamate => N-Formyl-L-glutamate. Reaction R02286.
5. N-Formyl-L-glutamate => L-Glutamate. N-Formyl-L-glutamate + H2O <=> Formate + L-Glutamate (R00525, EC 3.5.1.68). Catalysed by N-formylglutamate deformylase: hutG (QC631_023795).

[Further reactions]
* 5-Phospho-alpha-D-ribose 1-diphosphate <=> 1-(5-Phospho-D-ribosyl)-ATP. 1-(5-Phospho-D-ribosyl)-ATP + Diphosphate <=> ATP + 5-Phospho-alpha-D-ribose 1-diphosphate (R01071, EC 2.4.2.17). Catalysed by ATP phosphoribosyltransferase: hisG (QC631_020320).
* 3-(Imidazol-4-yl)-2-oxopropyl phosphate <=> L-Histidinol phosphate. L-Histidinol phosphate + 2-Oxoglutarate <=> 3-(Imidazol-4-yl)-2-oxopropyl phosphate + L-Glutamate (R03243, EC 2.6.1.9). Catalysed by histidinol-phosphate aminotransferase: hisC (QC631_020310).
* L-Histidinol => L-Histidinal. L-Histidinol + NAD+ <=> L-Histidinal + NADH + H+ (R03012, EC 1.1.1.23). Catalysed by histidinol dehydrogenase: hisD (QC631_020315).
* L-Histidinal => L-Histidine. L-Histidinal + H2O + NAD+ <=> L-Histidine + NADH + H+ (R01163, EC 1.1.1.23). Catalysed by histidinol dehydrogenase: hisD.
* L-Glutamate + L-Cysteine => gamma-L-Glutamyl-L-cysteine. ATP + L-Glutamate + L-Cysteine <=> ADP + Orthophosphate + gamma-L-Glutamyl-L-cysteine (R00894, EC 6.3.2.2). Catalysed by glutamate---cysteine ligase: gshA (QC631_000650).

The pathway described above: Histidine metabolism - Pseudomonas tussilaginis
KEGG pathway ptus00340
Class: Metabolism > Amino acid metabolism

[Modules complete in this genome]
* Histidine biosynthesis, PRPP => histidine (M00026)
